Isopentenyl diphosphate biosynthesis via mevalonate pathway in Rhizopogon vinicolor AM-OR11-026

Class: Isoprenoid biosynthesis. Proteins placed by automatic annotation (unreviewed entries).

Sub-pathway: isopentenyl diphosphate from (R)-mevalonate
Step 1 of 3: mevalonate kinase (EC 2.7.1.36). Genes: K503DRAFT_866631 (A0A1B7MYT8)
  (R)-mevalonate + ATP = (R)-5-phosphomevalonate + ADP + H(+) [RHEA:17065]
Step 2 of 3: phosphomevalonate kinase (EC 2.7.4.2). Genes: K503DRAFT_710927 (A0A1B7NBN0)
  (R)-5-phosphomevalonate + ATP = (R)-5-diphosphomevalonate + ADP [RHEA:16341]
Step 3 of 3: diphosphomevalonate decarboxylase (EC 4.1.1.33). Genes: K503DRAFT_868074 (A0A1B7MSV1)
  (R)-5-diphosphomevalonate + ATP = isopentenyl diphosphate + ADP + CO2 + phosphate [RHEA:23732]
